# Vesicle trafficking > post-Golgi trafficking > vesicle tethering > HOPS/CORVET tethering complexes

Organism: Salvia bowleyana
Source: MapMan bin assignment (PLAZA 5.0)

Vesicle trafficking > post-Golgi trafficking > vesicle tethering > HOPS/CORVET tethering complexes > component VPS18 (1):
SalBow7G3995

Vesicle trafficking > post-Golgi trafficking > vesicle tethering > HOPS/CORVET tethering complexes > component VPS33 (2):
- SalBow4G2353
- SalBow4G2572

Vesicle trafficking > post-Golgi trafficking > vesicle tethering > HOPS/CORVET tethering complexes > HOPS-specific component VPS39 (1):
- SalBow8G0583

Vesicle trafficking > post-Golgi trafficking > vesicle tethering > HOPS/CORVET tethering complexes > HOPS-specific component VPS41/VAM2 (1):
- SalBow3G1938

Vesicle trafficking > post-Golgi trafficking > vesicle tethering > HOPS/CORVET tethering complexes > CORVET-specific component VPS3 (2):
- SalBow8G2602
- SalBow8G4959

Vesicle trafficking > post-Golgi trafficking > vesicle tethering > HOPS/CORVET tethering complexes > CORVET-specific component VPS8 (2):
- SalBow3G1181
- SalBow3G3735

Identifier: 22.3.4.9
Parent bin: Vesicle trafficking > post-Golgi trafficking > vesicle tethering
Child terms with annotated genes: Vesicle trafficking > post-Golgi trafficking > vesicle tethering > HOPS/CORVET tethering complexes > component VPS18 (1); Vesicle trafficking > post-Golgi trafficking > vesicle tethering > HOPS/CORVET tethering complexes > component VPS33 (2); Vesicle trafficking > post-Golgi trafficking > vesicle tethering > HOPS/CORVET tethering complexes > HOPS-specific component VPS39 (1); Vesicle trafficking > post-Golgi trafficking > vesicle tethering > HOPS/CORVET tethering complexes > HOPS-specific component VPS41/VAM2 (1); Vesicle trafficking > post-Golgi trafficking > vesicle tethering > HOPS/CORVET tethering complexes > CORVET-specific component VPS3 (2); Vesicle trafficking > post-Golgi trafficking > vesicle tethering > HOPS/CORVET tethering complexes > CORVET-specific component VPS8 (2)
